Cell wall organisation > sporopollenin
Aquilegia oxysepala, MapMan bin assignment (PLAZA 5.0)

Identifier: 21.8
Parent bin: Cell wall organisation
Child terms with annotated genes: Cell wall organisation > sporopollenin > biosynthesis (10); Cell wall organisation > sporopollenin > export (1); Cell wall organisation > sporopollenin > exine wall formation (3)

Cell wall organisation > sporopollenin > biosynthesis (10):
Aqoxy1G03048 Aqoxy1G03144 Aqoxy3G00310 Aqoxy3G00635 Aqoxy3G03998 Aqoxy4G02280 Aqoxy6G02011 Aqoxy6G02293 Aqoxy7G00825 Aqoxy7G02607

Cell wall organisation > sporopollenin > export (1):
Aqoxy3G03979

Cell wall organisation > sporopollenin > exine wall formation (3):
Aqoxy1G00720, Aqoxy5G03055, Aqoxy4G02378
